Organism: Jannaschia pohangensis. Proteins placed by automatic annotation (unreviewed entries).

Member: molybdopterin synthase (EC 2.8.1.12). Genes: SAMN04488095_1431 (A0A1I3JUW4)
  2 [molybdopterin-synthase sulfur-carrier protein]-C-terminal-Gly-aminoethanethioate + cyclic pyranopterin phosphate + H2O = molybdopterin + 2 [molybdopterin-synthase sulfur-carrier protein]-C-terminal Gly-Gly + 2 H(+) [RHEA:26333]
Member: molybdopterin molybdotransferase (EC 2.10.1.1). Genes: SAMN04488095_0240 (A0A1I3GL69), SAMN04488095_2120 (A0A1I3NCZ3)
  adenylyl-molybdopterin + molybdate = Mo-molybdopterin + AMP + H(+) [RHEA:35047]
Member: GTP 3',8-cyclase (EC 4.1.99.22). Genes: moaA (SAMN04488095_0911, A0A1I3ICS9)
  GTP + AH2 + S-adenosyl-L-methionine = (8S)-3',8-cyclo-7,8-dihydroguanosine 5'-triphosphate + 5'-deoxyadenosine + L-methionine + A + H(+) [RHEA:49576]
Member: cyclic pyranopterin monophosphate synthase (EC 4.6.1.17). Genes: moaC (SAMN04488095_0241, A0A1I3GLA6)
  (8S)-3',8-cyclo-7,8-dihydroguanosine 5'-triphosphate = cyclic pyranopterin phosphate + diphosphate [RHEA:49580]
Other members. Genes: SAMN04488095_1837 (A0A1I3MG04)

Pathway: molybdopterin biosynthesis (cofactor biosynthesis) in Jannaschia pohangensis.
